# Integrated stress response (ISR) signaling pathway - Corynebacterium minutissimum
KEGG pathway cmin04156
Organism: Corynebacterium minutissimum (Prokaryotes > Bacteria > Actinomycetota > Corynebacterium)
Genes are placed on KEGG's reference pathway by orthology. The organism may not use every step.
Class: Cellular Processes > Cell growth and death

[Genes]
* NCTC10288_00719: tRNA-Met [K14230]
* NCTC10288_01822: tRNA-Met [K14230]
* NCTC10288_02179: tRNA-Met [K14230]
* dnaK (NCTC10288_00250): molecular chaperone DnaK [K04043]
* groEL_1 (NCTC10288_00305): molecular chaperone GroEL [K04077; EC 5.6.1.7]
* groEL_2 (NCTC10288_02072): molecular chaperone GroEL [K04077; EC 5.6.1.7]
